One subsystem of EMBL GEMs Aquincola tertiaricarbonis MIMtkpLc11, a genome-scale metabolic model of Aquincola tertiaricarbonis MIMtkpLc11: 168 reactions and 114 genes (part 1 of 2).
The model file names no subsystems; reactions are grouped by the subsystem or pathway that their identifiers have in BiGG, VMH, KEGG or MetaCyc, so a group may be only a fragment of its pathway.

reaction | equation | compartment | EC | gene rule | PMID
1,2 diacylglycerol transport via flipping (periplasm to cytoplasm, n-C16:1) | 1,2-Diacyl-sn-glycerol (dihexadec-9-enoyl, n-C16:1) [periplasm] → 1,2-Diacyl-sn-glycerol (dihexadec-9-enoyl, n-C16:1) [cytosol] | several | - | - | -
1,4-alpha-D-glucan transport via ABC system (periplasm) | ATP [cytosol] + H2O [cytosol] + 1,4-alpha-D-glucan [periplasm] → 1,4-alpha-D-glucan [cytosol] + ADP [cytosol] + H+ [cytosol] + Phosphate [cytosol] | several | - | WP_046114459.1 and WP_046114460.1 and WP_046114461.1 and WP_046114462.1 | -
2-Acyl-sn-glycero-3-phosphatidate (n-C12:0) transporter via facilitated diffusion (periplasm) | 2-dodecanoyl-sn-glycerol 3-phosphate [periplasm] → 2-dodecanoyl-sn-glycerol 3-phosphate [cytosol] | several | - | WP_046113076.1 | -
2-Acyl-sn-glycero-3-phosphatidate (n-C14:0) transporter via facilitated diffusion (periplasm) | 2-tetradecanoyl-sn-glycerol 3-phosphate [periplasm] → 2-tetradecanoyl-sn-glycerol 3-phosphate [cytosol] | several | - | WP_046113076.1 | -
2-Acyl-sn-glycero-3-phosphatidate (n-C14:1) transporter via facilitated diffusion (periplasm) | 2-tetradec-7-enoyl-sn-glycerol 3-phosphate [periplasm] → 2-tetradec-7-enoyl-sn-glycerol 3-phosphate [cytosol] | several | - | WP_046113076.1 | -
2-Acyl-sn-glycero-3-phosphatidate (n-C16:0) transporter via facilitated diffusion (periplasm) | 2-hexadecanoyl-sn-glycerol 3-phosphate [periplasm] → 2-hexadecanoyl-sn-glycerol 3-phosphate [cytosol] | several | - | WP_046113076.1 | -
2-Acyl-sn-glycero-3-phosphatidate (n-C16:1) transporter via facilitated diffusion (periplasm) | 2-hexadec-9-enoyl-sn-glycerol 3-phosphate [periplasm] → 2-hexadec-9-enoyl-sn-glycerol 3-phosphate [cytosol] | several | - | WP_046113076.1 | -
2-Acyl-sn-glycero-3-phosphatidate (n-C18:0) transporter via facilitated diffusion (periplasm) | 2-octadecanoyl-sn-glycerol 3-phosphate [periplasm] → 2-octadecanoyl-sn-glycerol 3-phosphate [cytosol] | several | - | WP_046113076.1 | -
2-Acyl-sn-glycero-3-phosphatidate (n-C18:1) transporter via facilitated diffusion (periplasm) | 2-octadec-11-enoyl-sn-glycerol 3-phosphate [periplasm] → 2-octadec-11-enoyl-sn-glycerol 3-phosphate [cytosol] | several | - | WP_046113076.1 | -
2-Acyl-sn-glycero-3-phosphoethanolamine (n-C12:0) transporter via facilitated diffusion (periplasm) | 2-Acyl-sn-glycero-3-phosphoethanolamine (n-C12:0) [periplasm] → 2-Acyl-sn-glycero-3-phosphoethanolamine (n-C12:0) [cytosol] | several | - | WP_046113076.1 | -
2-Acyl-sn-glycero-3-phosphoethanolamine (n-C14:0) transporter via facilitated diffusion (periplasm) | 2-Acyl-sn-glycero-3-phosphoethanolamine (n-C14:0) [periplasm] → 2-Acyl-sn-glycero-3-phosphoethanolamine (n-C14:0) [cytosol] | several | - | WP_046113076.1 | -
2-Acyl-sn-glycero-3-phosphoethanolamine (n-C14:1) transporter via facilitated diffusion (periplasm) | 2-Acyl-sn-glycero-3-phosphoethanolamine (n-C14:1) [periplasm] → 2-Acyl-sn-glycero-3-phosphoethanolamine (n-C14:1) [cytosol] | several | - | WP_046113076.1 | -
2-Acyl-sn-glycero-3-phosphoethanolamine (n-C16:0) transporter via facilitated diffusion (periplasm) | 2-Acyl-sn-glycero-3-phosphoethanolamine (n-C16:0) [periplasm] → 2-Acyl-sn-glycero-3-phosphoethanolamine (n-C16:0) [cytosol] | several | - | WP_046113076.1 | -
2-Acyl-sn-glycero-3-phosphoethanolamine (n-C16:1) transporter via facilitated diffusion (periplasm) | 2-Acyl-sn-glycero-3-phosphoethanolamine (n-C16:1) [periplasm] → 2-Acyl-sn-glycero-3-phosphoethanolamine (n-C16:1) [cytosol] | several | - | WP_046113076.1 | -
2-Acyl-sn-glycero-3-phosphoethanolamine (n-C18:0) transporter via facilitated diffusion (periplasm) | 2-Acyl-sn-glycero-3-phosphoethanolamine (n-C18:0) [periplasm] → 2-Acyl-sn-glycero-3-phosphoethanolamine (n-C18:0) [cytosol] | several | - | WP_046113076.1 | -
2-Acyl-sn-glycero-3-phosphoethanolamine (n-C18:1) transporter via facilitated diffusion (periplasm) | 2-Acyl-sn-glycero-3-phosphoethanolamine (n-C18:1) [periplasm] → 2-Acyl-sn-glycero-3-phosphoethanolamine (n-C18:1) [cytosol] | several | - | WP_046113076.1 | -
2-Acyl-sn-glycero-3-phosphoglycerol (n-C12:0) transporter via facilitated diffusion (periplasm) | 2-Acyl-sn-glycero-3-phosphoglycerol (n-C12:0) [periplasm] → 2-Acyl-sn-glycero-3-phosphoglycerol (n-C12:0) [cytosol] | several | - | WP_046113076.1 | -
2-Acyl-sn-glycero-3-phosphoglycerol (n-C14:0) transporter via facilitated diffusion (periplasm) | 2-Acyl-sn-glycero-3-phosphoglycerol (n-C14:0) [periplasm] → 2-Acyl-sn-glycero-3-phosphoglycerol (n-C14:0) [cytosol] | several | - | WP_046113076.1 | -
2-Acyl-sn-glycero-3-phosphoglycerol (n-C14:1) transporter via facilitated diffusion (periplasm) | 2-Acyl-sn-glycero-3-phosphoglycerol (n-C14:1) [periplasm] → 2-Acyl-sn-glycero-3-phosphoglycerol (n-C14:1) [cytosol] | several | - | WP_046113076.1 | -
2-Acyl-sn-glycero-3-phosphoglycerol (n-C16:0) transporter via facilitated diffusion (periplasm) | 2-Acyl-sn-glycero-3-phosphoglycerol (n-C16:0) [periplasm] → 2-Acyl-sn-glycero-3-phosphoglycerol (n-C16:0) [cytosol] | several | - | WP_046113076.1 | -
2-Acyl-sn-glycero-3-phosphoglycerol (n-C16:1) transporter via facilitated diffusion (periplasm) | 2-Acyl-sn-glycero-3-phosphoglycerol (n-C16:1) [periplasm] → 2-Acyl-sn-glycero-3-phosphoglycerol (n-C16:1) [cytosol] | several | - | WP_046113076.1 | -
2-Acyl-sn-glycero-3-phosphoglycerol (n-C18:0) transporter via facilitated diffusion (periplasm) | 2-Acyl-sn-glycero-3-phosphoglycerol (n-C18:0) [periplasm] → 2-Acyl-sn-glycero-3-phosphoglycerol (n-C18:0) [cytosol] | several | - | WP_046113076.1 | -
2-Acyl-sn-glycero-3-phosphoglycerol (n-C18:1) transporter via facilitated diffusion (periplasm) | 2-Acyl-sn-glycero-3-phosphoglycerol (n-C18:1) [periplasm] → 2-Acyl-sn-glycero-3-phosphoglycerol (n-C18:1) [cytosol] | several | - | WP_046113076.1 | -
2DHGLCNkt tpp | H+ [periplasm] + 2-Dehydro-D-gluconate [periplasm] → H+ [cytosol] + 2-Dehydro-D-gluconate [cytosol] | several | - | - | -
H+/Isovalerate symport (periplasm) | H+ [periplasm] + 3-Methylbutanoic acid [periplasm] → H+ [cytosol] + 3-Methylbutanoic acid [cytosol] | several | - | WP_083440335.1 | -
Na+/Isovalerate symport (periplasm) | Sodium [periplasm] + 3-Methylbutanoic acid [periplasm] → Sodium [cytosol] + 3-Methylbutanoic acid [cytosol] | several | - | WP_083440335.1 | -
4 hydroxyphenylacetate transport in via proton symport periplasm | H+ [periplasm] + 4-Hydroxyphenylacetate [periplasm] → H+ [cytosol] + 4-Hydroxyphenylacetate [cytosol] | several | - | WP_046111703.1 | -
Acetate reversible transport via proton symport (periplasm) | Acetate [periplasm] + H+ [periplasm] ⇌ Acetate [cytosol] + H+ [cytosol] | several | - | WP_083440335.1 or WP_083440888.1 | -
Na+/Acetate symport (periplasm) | Acetate [periplasm] + Sodium [periplasm] ⇌ Acetate [cytosol] + Sodium [cytosol] | several | - | WP_046110874.1 or WP_083440335.1 | -
Adenine transport via proton symport (reversible) (periplasm) | Adenine [periplasm] + H+ [periplasm] ⇌ Adenine [cytosol] + H+ [cytosol] | several | - | WP_046114887.1 | -
D-alanyl-D-alanine (DalaDala) transport via ABC system (periplasm) | ATP [cytosol] + H2O [cytosol] + D-Alanyl-D-alanine [periplasm] → ADP [cytosol] + D-Alanyl-D-alanine [cytosol] + H+ [cytosol] + Phosphate [cytosol] | several | - | (WP_046112078.1 and WP_046114102.1 and WP_052736394.1 and WP_083440421.1 and WP_083440718.1) or (WP_046113088.1 and WP_046113946.1 and WP_046114104.1 and WP_046114105.1 and WP_046114106.1) or (WP_046113946.1 and WP_046114104.1 and WP_046114105.1 and WP_046114106.1 and WP_052736393.1) | -
Allantoin transport in via proton symport (periplasm) | Allantoin [periplasm] + H+ [periplasm] ⇌ Allantoin [cytosol] + H+ [cytosol] | several | - | WP_046112584.1 | -
Arsenite transporter via sodium antiport (periplasm) | Arsenite [cytosol] + Sodium [periplasm] → Sodium [cytosol] + Arsenite [periplasm] | several | - | WP_046113662.1 | -
L-aspartate transport via ABC system (periplasm) | ATP [cytosol] + H2O [cytosol] + L-Aspartate [periplasm] → ADP [cytosol] + L-Aspartate [cytosol] + H+ [cytosol] + Phosphate [cytosol] | several | 3.6.3.21 | (WP_046112750.1 and WP_046112751.1 and WP_046114085.1 and WP_083440512.1) or (WP_046112750.1 and WP_046112751.1 and WP_083440512.1 and WP_083440723.1) | -
Aspartate transport via proton symport (2 H) (periplasm) | L-Aspartate [periplasm] + 2 H+ [periplasm] → L-Aspartate [cytosol] + 2 H+ [cytosol] | several | - | WP_083440888.1 | -
L-aspartate transport in via proton symport (periplasm) | L-Aspartate [periplasm] + H+ [periplasm] → L-Aspartate [cytosol] + H+ [cytosol] | several | - | WP_083440725.1 | -
Butanesulfonate transport via ABC system (periplasm) | ATP [cytosol] + H2O [cytosol] + Butanesulfonate [periplasm] → ADP [cytosol] + Butanesulfonate [cytosol] + H+ [cytosol] + Phosphate [cytosol] | several | - | WP_046113985.1 and WP_046113987.1 and WP_083440674.1 | -
Butyrate transport via proton symport, reversible (periplasm) | Butyrate (n-C4:0) [periplasm] + H+ [periplasm] ⇌ Butyrate (n-C4:0) [cytosol] + H+ [cytosol] | several | - | WP_083440335.1 | -
Butyrate transport via sodium symport (periplasm) | Butyrate (n-C4:0) [periplasm] + Sodium [periplasm] → Butyrate (n-C4:0) [cytosol] + Sodium [cytosol] | several | - | WP_083440335.1 | -
Benzoate transport in via proton symport (periplasm) | H+ [periplasm] + Benzoate [periplasm] → H+ [cytosol] + Benzoate [cytosol] | several | - | WP_083440888.1 | -
L-Cysteinylglycine (Cys-Gly) transport via ABC system (periplasm) | ATP [cytosol] + H2O [cytosol] + Cys-Gly [periplasm] → ADP [cytosol] + Cys-Gly [cytosol] + H+ [cytosol] + Phosphate [cytosol] | several | - | (WP_046113088.1 and WP_046113946.1 and WP_046114104.1 and WP_046114105.1 and WP_046114106.1) or (WP_046113946.1 and WP_046114104.1 and WP_046114105.1 and WP_046114106.1 and WP_052736393.1) | -
Choline transport via proton symport (periplasm) | Choline [periplasm] + H+ [periplasm] → Choline [cytosol] + H+ [cytosol] | several | - | - | -
CO2 transporter via diffusion (periplasm) | CO2 [periplasm] ⇌ CO2 [cytosol] | several | - | none (spontaneous) | -
Conyferyl alcohol transport via diffusion   periplasm | Coniferol [periplasm] ⇌ Coniferol [cytosol] | several | - | - | -
L-carnitine outward transport (H+ antiport) | L-Carnitine [periplasm] + H+ [periplasm] ⇌ L-Carnitine [cytosol] + H+ [cytosol] | several | - | WP_046114212.1 | -
D-alanine transport in via proton symport (periplasm) | D-Alanine [periplasm] + H+ [periplasm] → D-Alanine [cytosol] + H+ [cytosol] | several | - | - | -
D-arabinose transport via proton antiport (periplasm) | H+ [periplasm] + D Arabinose [cytosol] → H+ [cytosol] + D Arabinose [periplasm] | several | - | WP_046111307.1 or WP_083440720.1 | -
Deoxyguanosine transport in via proton symport (periplasm) | Deoxyguanosine [periplasm] + H+ [periplasm] → Deoxyguanosine [cytosol] + H+ [cytosol] | several | - | - | -
D-lactate transport via proton symport (periplasm) | H+ [periplasm] + D-Lactate [periplasm] ⇌ H+ [cytosol] + D-Lactate [cytosol] | several | - | WP_046111608.1 | -
Deoxy D ribose transport via proton symport periplasm | H+ [periplasm] + Deoxyribose [periplasm] ⇌ H+ [cytosol] + Deoxyribose [cytosol] | several | - | - | -
Ethanesulfonate transport via ABC system (periplasm) | ATP [cytosol] + H2O [cytosol] + Ethanesulfonate [periplasm] → ADP [cytosol] + Ethanesulfonate [cytosol] + H+ [cytosol] + Phosphate [cytosol] | several | - | (WP_046113985.1 and WP_046113987.1 and WP_083440674.1) or (WP_046113987.1 and WP_083440658.1 and WP_083440674.1) | -
Ethanol reversible transport via diffusion (periplasm) | Ethanol [periplasm] ⇌ Ethanol [cytosol] | several | - | none (spontaneous) | -
Fatty-acid--CoA ligase (isobutanoate transport via vectoral Co-A coupling) | ATP [cytosol] + CoA [cytosol] + H+ [periplasm] + Isobutyrate [periplasm] → AMP [cytosol] + H+ [cytosol] + Diphosphate [cytosol] + Isobutyryl-CoA [cytosol] | several | - | WP_046113053.1 | -
Fatty-acid--CoA ligase (butanoate transport via vectoral Co-A coupling) | ATP [cytosol] + CoA [cytosol] + Butyrate (n-C4:0) [periplasm] + H+ [periplasm] → AMP [cytosol] + Butanoyl-CoA [cytosol] + H+ [cytosol] + Diphosphate [cytosol] | several | - | WP_046113053.1 | -
Fatty-acid--CoA ligase (isovalerate transport via vectoral Co-A coupling) | ATP [cytosol] + CoA [cytosol] + H+ [periplasm] + 3-Methylbutanoic acid [periplasm] → AMP [cytosol] + H+ [cytosol] + Diphosphate [cytosol] + Isovaleryl-CoA [cytosol] | several | - | WP_046113053.1 | -
Iron (II) transport via ABC system (GTP) (periplasm) | GTP [cytosol] + H2O [cytosol] + Fe2+ [periplasm] → Fe2+ [cytosol] + GDP [cytosol] + H+ [cytosol] + Phosphate [cytosol] | several | - | WP_046114727.1 | -
Iron (III) transport via ABC system (GTP) (periplasm) | GTP [cytosol] + H2O [cytosol] + Fe3+ [periplasm] → Fe3+ [cytosol] + GDP [cytosol] + H+ [cytosol] + Phosphate [cytosol] | several | - | WP_046114727.1 | -
Fumarate transport via proton symport (2 H) (periplasm) | Fumarate [periplasm] + 2 H+ [periplasm] → Fumarate [cytosol] + 2 H+ [cytosol] | several | - | WP_083440888.1 | -
Sn-glycerol-3-phosphocholine transport via ABC system (periplasm) | ATP [cytosol] + H2O [cytosol] + Sn-Glycero-3-phosphocholine [periplasm] → ADP [cytosol] + Sn-Glycero-3-phosphocholine [cytosol] + H+ [cytosol] + Phosphate [cytosol] | several | - | (WP_046111085.1 and WP_046111086.1 and WP_046111087.1 and WP_046111088.1) or (WP_046111086.1 and WP_046111087.1 and WP_046111088.1 and WP_046114130.1) | -
Sn-glycerol-3-phosphoethanolamine transport via ABC system (periplasm) | ATP [cytosol] + H2O [cytosol] + Sn-Glycero-3-phosphoethanolamine [periplasm] → ADP [cytosol] + Sn-Glycero-3-phosphoethanolamine [cytosol] + H+ [cytosol] + Phosphate [cytosol] | several | - | (WP_046111085.1 and WP_046111086.1 and WP_046111087.1 and WP_046111088.1) or (WP_046111086.1 and WP_046111087.1 and WP_046111088.1 and WP_046114130.1) | -
Sn-glycerol-3-phosphoglycerol transport via ABC system (periplasm) | ATP [cytosol] + H2O [cytosol] + Glycerophosphoglycerol [periplasm] → ADP [cytosol] + Glycerophosphoglycerol [cytosol] + H+ [cytosol] + Phosphate [cytosol] | several | - | (WP_046111085.1 and WP_046111086.1 and WP_046111087.1 and WP_046111088.1) or (WP_046111086.1 and WP_046111087.1 and WP_046111088.1 and WP_046114130.1) | -
Sn-glycerol-3-phosphoethanolamine transport via ABC system (periplasm) | ATP [cytosol] + H2O [cytosol] + Sn-Glycero-3-phospho-1-inositol [periplasm] → ADP [cytosol] + Sn-Glycero-3-phospho-1-inositol [cytosol] + H+ [cytosol] + Phosphate [cytosol] | several | - | (WP_046111085.1 and WP_046111086.1 and WP_046111087.1 and WP_046111088.1) or (WP_046111086.1 and WP_046111087.1 and WP_046111088.1 and WP_046114130.1) | -
Sn-glycerol-3-phosphoserine transport via ABC system (periplasm) | ATP [cytosol] + H2O [cytosol] + Glycerophosphoserine [periplasm] → ADP [cytosol] + Glycerophosphoserine [cytosol] + H+ [cytosol] + Phosphate [cytosol] | several | - | (WP_046111085.1 and WP_046111086.1 and WP_046111087.1 and WP_046111088.1) or (WP_046111086.1 and WP_046111087.1 and WP_046111088.1 and WP_046114130.1) | -
D-galactose transport via ABC system (periplasm) | ATP [cytosol] + H2O [cytosol] + D-Galactose [periplasm] → ADP [cytosol] + D-Galactose [cytosol] + H+ [cytosol] + Phosphate [cytosol] | several | 3.6.3.17 | (WP_046111247.1 and WP_046115164.1 and WP_046115165.1 and WP_046115191.1) or (WP_046115164.1 and WP_046115165.1 and WP_046115190.1 and WP_046115191.1) | -
D-galacturonate transport via proton symport, reversible (periplasm) | D-Galacturonate [periplasm] + H+ [periplasm] ⇌ D-Galacturonate [cytosol] + H+ [cytosol] | several | - | WP_046113981.1 | -
D-glucose transport via ABC system (periplasm) | ATP [cytosol] + H2O [cytosol] + D-Glucose [periplasm] → ADP [cytosol] + D-Glucose [cytosol] + H+ [cytosol] + Phosphate [cytosol] | several | 3.6.3.17 | WP_046114508.1 and WP_046114509.1 and WP_046114510.1 and WP_046114586.1 | -
D-glucuronate transport via proton symport, reversible (periplasm) | D-Glucuronate [periplasm] + H+ [periplasm] ⇌ D-Glucuronate [cytosol] + H+ [cytosol] | several | - | WP_046113981.1 | -
L-glutamine transport via ABC system (periplasm) | ATP [cytosol] + H2O [cytosol] + L-Glutamine [periplasm] → ADP [cytosol] + L-Glutamine [cytosol] + H+ [cytosol] + Phosphate [cytosol] | several | 3.6.3.21 | WP_046113334.1 and WP_046113336.1 | -
L-glutamate transport via ABC system (periplasm) | ATP [cytosol] + H2O [cytosol] + L-Glutamate [periplasm] → ADP [cytosol] + L-Glutamate [cytosol] + H+ [cytosol] + Phosphate [cytosol] | several | 3.6.3.21 | (WP_046112750.1 and WP_046112751.1 and WP_046114085.1 and WP_083440512.1) or (WP_046112750.1 and WP_046112751.1 and WP_083440512.1 and WP_083440723.1) | -
L-glutamate transport via proton symport, reversible (periplasm) | L-Glutamate [periplasm] + H+ [periplasm] ⇌ L-Glutamate [cytosol] + H+ [cytosol] | several | - | WP_083440725.1 | -
Sn-Glycerol 2-phosphate transport via ABC system (periplasm) | ATP [cytosol] + H2O [cytosol] + Glycerol 2-phosphate [periplasm] → ADP [cytosol] + Glycerol 2-phosphate [cytosol] + H+ [cytosol] + Phosphate [cytosol] | several | - | (WP_046111085.1 and WP_046111086.1 and WP_046111087.1 and WP_046111088.1) or (WP_046111086.1 and WP_046111087.1 and WP_046111088.1 and WP_046114130.1) | -
Sn-Glycerol 3-phosphate transport via ABC system (periplasm) | ATP [cytosol] + H2O [cytosol] + Glycerol 3-phosphate [periplasm] → ADP [cytosol] + Glycerol 3-phosphate [cytosol] + H+ [cytosol] + Phosphate [cytosol] | several | 3.6.3.20 | (WP_046111085.1 and WP_046111086.1 and WP_046111087.1 and WP_046111088.1) or (WP_046111086.1 and WP_046111087.1 and WP_046111088.1 and WP_046114130.1) | -
Glycolate transport via proton symport, reversible (periplasm) | Glycolate [periplasm] + H+ [periplasm] ⇌ Glycolate [cytosol] + H+ [cytosol] | several | - | WP_046111608.1 | -
Glycolate transport via sodium symport (periplasm) | Glycolate [periplasm] + Sodium [periplasm] → Glycolate [cytosol] + Sodium [cytosol] | several | - | WP_046110874.1 | -
Glycerol transport via channel (periplasm) | Glycerol [cytosol] ⇌ Glycerol [periplasm] | several | - | none (spontaneous) | -
Reduced glutathione via ABC system (periplasm) | ATP [cytosol] + H2O [cytosol] + Reduced glutathione [periplasm] → ADP [cytosol] + Reduced glutathione [cytosol] + H+ [cytosol] + Phosphate [cytosol] | several | - | WP_046115120.1 and WP_046115121.1 and WP_046115122.1 and WP_083440832.1 | -
H2O transport via diffusion (periplasm) | H2O [periplasm] ⇌ H2O [cytosol] | several | - | WP_046111045.1 (can also be spontaneous) | -
Hydrogen transport diffusion (periplasm) | H2 [periplasm] ⇌ H2 [cytosol] | several | - | none (spontaneous) | -
Hexanoate transport via proton symport, reversible (periplasm) | H+ [periplasm] + Hexanoate (n-C6:0) [periplasm] ⇌ H+ [cytosol] + Hexanoate (n-C6:0) [cytosol] | several | - | - | -
L-histidine transport via ABC system (periplasm) | ATP [cytosol] + H2O [cytosol] + L-Histidine [periplasm] → ADP [cytosol] + H+ [cytosol] + L-Histidine [cytosol] + Phosphate [cytosol] | several | 3.6.3.21 | WP_046113334.1 and WP_046113336.1 | -
L-isoleucine transport via ABC system (periplasm) | ATP [cytosol] + H2O [cytosol] + L-Isoleucine [periplasm] → ADP [cytosol] + H+ [cytosol] + L-Isoleucine [cytosol] + Phosphate [cytosol] | several | - | (WP_046112314.1 and WP_046112477.1 and WP_046113745.1 and WP_046113746.1 and WP_046115250.1) or (WP_046112477.1 and WP_046113744.1 and WP_046113745.1 and WP_046113746.1 and WP_046113747.1) or (WP_046112477.1 and WP_046113744.1 and WP_046113745.1 and WP_046113746.1 and WP_046115250.1) or (WP_046112477.1 and WP_046113745.1 and WP_046113746.1 and WP_046115250.1 and WP_046116240.1) or (WP_046112480.1 and WP_046113456.1 and WP_046113746.1 and WP_046113747.1 and WP_046116239.1) or (WP_046113744.1 and WP_046113745.1 and WP_046113746.1 and WP_046113747.1 and WP_046115865.1) or (WP_046113744.1 and WP_046113745.1 and WP_046113747.1 and WP_046114223.1 and WP_046115865.1) | -
Isethionate transport via ABC system (periplasm) | ATP [cytosol] + H2O [cytosol] + Isethionic acid [periplasm] → ADP [cytosol] + H+ [cytosol] + Isethionic acid [cytosol] + Phosphate [cytosol] | several | - | (WP_046113985.1 and WP_046113987.1 and WP_083440674.1) or (WP_046113987.1 and WP_083440658.1 and WP_083440674.1) | -
KDO(2)-lipid IV A transport via ABC system (periplasm) | ATP [cytosol] + H2O [cytosol] + KDO(2)-lipid IV(A) [cytosol] → ADP [cytosol] + H+ [cytosol] + Phosphate [cytosol] + KDO(2)-lipid IV(A) [periplasm] | several | - | WP_046111679.1 or WP_083440499.1 | -
L-leucine transport via ABC system (periplasm) | ATP [cytosol] + H2O [cytosol] + L-Leucine [periplasm] → ADP [cytosol] + H+ [cytosol] + L-Leucine [cytosol] + Phosphate [cytosol] | several | - | (WP_046113745.1 and WP_046113746.1 and WP_046115250.1 and WP_046116240.1) or (WP_046112314.1 and WP_046112477.1 and WP_046113745.1 and WP_046113746.1 and WP_046115250.1) or (WP_046112314.1 and WP_046113745.1 and WP_046113746.1 and WP_046115250.1 and WP_046115865.1) or (WP_046112477.1 and WP_046113744.1 and WP_046113745.1 and WP_046113746.1 and WP_046113747.1) or (WP_046112477.1 and WP_046113744.1 and WP_046113745.1 and WP_046113746.1 and WP_046115250.1) or (WP_046112477.1 and WP_046113745.1 and WP_046113746.1 and WP_046115250.1 and WP_046116240.1) or (WP_046112480.1 and WP_046113456.1 and WP_046113746.1 and WP_046113747.1 and WP_046116239.1) or (WP_046113744.1 and WP_046113745.1 and WP_046113746.1 and WP_046113747.1 and WP_046115865.1) or (WP_046113744.1 and WP_046113745.1 and WP_046113746.1 and WP_046115250.1 and WP_046115865.1) or (WP_046113744.1 and WP_046113745.1 and WP_046113747.1 and WP_046114223.1 and WP_046115865.1) or (WP_046113745.1 and WP_046113746.1 and WP_046115250.1 and WP_046115865.1 and WP_046116240.1) | -
L-lactate reversible transport via proton symport (periplasm) | H+ [periplasm] + L-Lactate [periplasm] ⇌ H+ [cytosol] + L-Lactate [cytosol] | several | - | WP_046111608.1 | -
D-Malate transport via proton symport (2 H) (periplasm) | 2 H+ [periplasm] + D-Malate [periplasm] → 2 H+ [cytosol] + D-Malate [cytosol] | several | - | WP_083440888.1 | -
Malate transport via proton symport (2 H) (periplasm) | 2 H+ [periplasm] + L-Malate [periplasm] → 2 H+ [cytosol] + L-Malate [cytosol] | several | - | WP_083440888.1 | -

Subsystem: Transport, Inner Membrane